One subsystem of EMBL GEMs Alkalibacterium gilvum DSM 25751, a genome-scale metabolic model of Alkalibacterium gilvum DSM 25751: 9 reactions and 6 genes.
The model file names no subsystems; reactions are grouped by the subsystem or pathway that their identifiers have in BiGG, VMH, KEGG or MetaCyc, so a group may be only a fragment of its pathway.

1. Alanyl aminopeptidase (cys-gly), EC 3.4.13.18
   Cys-Gly + H2O -> L-Cysteine + Glycine  (cytosol)
   Genes: WP_091635895.1

2. Cysteine desulfurase
   L-Cysteine -> L-Alanine + Sulfur  (cytosol)
   Genes: WP_091635895.1

3. Sulfate adenyltransferase, EC 2.7.7.4
   ATP + GTP + H2O + Sulfate -> Adenosine 5'-phosphosulfate + GDP + Phosphate + Diphosphate  (cytosol)
   Genes: WP_091633897.1

4. Adenylyl-sulfate kinase, EC 2.7.1.25
   Adenosine 5'-phosphosulfate + ATP -> ADP + H+ + 3'-Phosphoadenylyl sulfate  (cytosol)
   Genes: WP_091634643.1

5. Phosphoadenylyl-sulfate reductase (thioredoxin), EC 1.8.4.8
   3'-Phosphoadenylyl sulfate + Reduced thioredoxin -> 2 H+ + Adenosine 3',5'-bisphosphate + Sulfite + Oxidized thioredoxin  (cytosol)
   Genes: WP_091632188.1

6. 3',5'-bisphosphate nucleotidase, EC 3.1.3.7
   H2O + Adenosine 3',5'-bisphosphate -> AMP + Phosphate  (cytosol)

7. Sulfite reductase  NADPH2, EC 1.8.1.2
   5 H+ + 3 Nicotinamide adenine dinucleotide phosphate - reduced + Sulfite -> 3 H2O + Hydrogen sulfide + 3 Nicotinamide adenine dinucleotide phosphate  (cytosol)

8. Serine O-acetyltransferase, EC 2.3.1.30
   Acetyl-CoA + L-Serine <-> O-Acetyl-L-serine + Coenzyme A  (cytosol)
   Genes: WP_091631672.1

9. O-acetyl-L-serine sulfhydrylase, EC 2.5.1.47
   O-Acetyl-L-serine + Thiosulfate -> Acetate + S-Sulfo-L-cysteine  (cytosol)
   Genes: WP_091633232.1

Subsystem: Cysteine Metabolism